Acetyl-CoA biosynthesis in Comamonas aquatica DA1877

Class: Metabolic intermediate biosynthesis. Proteins placed by automatic annotation (unreviewed entries).

Sub-pathway: acetyl-CoA from acetate
Step 1 of 2: acetate kinase (EC 2.7.2.1). Genes: ackA (AX13_15710, A0A014QC56)
  acetate + ATP = acetyl phosphate + ADP [RHEA:11352]
